Organism: Hordeum vulgare
Source: MapMan bin assignment (PLAZA 5.0)

Genes assigned to this bin (2):
- Horvu_MOREX_2H01G768200
- Horvu_MOREX_Un01G027300

MapMan bin: Cellular respiration > oxidative phosphorylation > cytochrome c > CCM cytochrome c maturation system (system I) > CcmABC complex > integral membrane component CcmB
Identifier: 2.4.4.2.1.2
Parent bin: Cellular respiration > oxidative phosphorylation > cytochrome c > CCM cytochrome c maturation system (system I) > CcmABC complex
